# Steroid biosynthesis - Mycolicibacterium gilvum PYR-GCK
KEGG pathway mgi00100
Organism: Mycolicibacterium gilvum PYR-GCK (Prokaryotes > Bacteria > Actinomycetota > Mycolicibacterium)
Derived from the reference map by orthology, which does not show that the pathway is active here.
Class: Metabolism > Lipid metabolism

Reactions
  Obtusifoliol => 4alpha-Methyl-5alpha-ergosta-8,14,24(28)-trien-3beta-ol. Obtusifoliol + 3 [Reduced NADPH---hemoprotein reductase] + 3 Oxygen <=> 4alpha-Methyl-5alpha-ergosta-8,14,24(28)-trien-3beta-ol + Formate + 3 [Oxidized NADPH---hemoprotein reductase] + 4 H2O (R05731, EC 1.14.14.154). Catalysed by sterol 14alpha-demethylase: Mflv_1596.
  Lanosterol => 4,4-Dimethyl-5alpha-cholesta-8,14,24-trien-3beta-ol. Lanosterol + 3 [Reduced NADPH---hemoprotein reductase] + 3 Oxygen <=> 4,4-Dimethyl-5alpha-cholesta-8,14,24-trien-3beta-ol + Formate + 3 [Oxidized NADPH---hemoprotein reductase] + 4 H2O (R05640, EC 1.14.14.154). Catalysed by sterol 14alpha-demethylase: Mflv_1596.
  Lanosterol => 4,4-Dimethyl-5alpha-cholesta-8,14,24-trien-3beta-ol. Lanosterol + 6 Reduced ferredoxin + 6 H+ + 3 Oxygen <=> 4,4-Dimethyl-5alpha-cholesta-8,14,24-trien-3beta-ol + Formate + 6 Oxidized ferredoxin + 4 H2O (R12323, EC 1.14.15.36). Catalysed by sterol 14alpha-demethylase: Mflv_1596.
